# Lysine degradation - Ralstonia pickettii DTP0602
KEGG pathway rpj00310
Organism: Ralstonia pickettii DTP0602 (Prokaryotes > Bacteria > Betaproteobacteria > Ralstonia)
Projected from a reference pathway through KEGG orthologs, so not all of it need apply to this organism.
Class: Metabolism > Amino acid metabolism

Lysine degradation, bacteria, L-lysine => glutarate => succinate/acetyl-CoA (module M00957, partly present):
1. L-Lysine => 5-Aminopentanamide. Reaction R00449. No gene is listed for this step.
2. 5-Aminopentanamide => 5-Aminopentanoate. Reaction R02273. No gene is listed for this step.
3. 5-Aminopentanoate <=> 5-Oxopentanoate. 5-Aminopentanoate + 2-Oxoglutarate <=> 5-Oxopentanoate + L-Glutamate (R02274, EC 2.6.1.48). Catalysed by 4-aminobutyrate aminotransferase / (S)-3-amino-2-methylpropionate transaminase / 5-aminovalerate transaminase: N234_12470.
4. 5-Oxopentanoate <=> Glutarate. 5-Oxopentanoate + NAD+ + H2O <=> Glutarate + NADH + H+ (R02401, EC 1.2.1.20). Catalysed by succinate-semialdehyde dehydrogenase / glutarate-semialdehyde dehydrogenase: gabD (N234_26915), gabD (N234_30585), gabD (N234_12460), N234_31965, gabD (N234_29495).
5. Glutarate + 2-Oxoglutarate => (S)-2-Hydroxyglutarate + Succinate. Glutarate + 2-Oxoglutarate + Oxygen <=> (S)-2-Hydroxyglutarate + Succinate + CO2 (R12216, EC 1.14.11.64). Catalysed by glutarate dioxygenase: N234_30460.
6. (S)-2-Hydroxyglutarate => 2-Oxoglutarate. Reaction R12217. No gene is listed for this step.
7. From the product of step 4: Glutarate => Glutaryl-CoA. Glutarate + Succinyl-CoA <=> Glutaryl-CoA + Succinate (R13035, EC 2.8.3.-). Catalysed by glutaryl-CoA transferase: N234_23885, N234_15625, N234_37235.
8. Glutaryl-CoA => Crotonoyl-CoA. Glutaryl-CoA + Electron-transferring flavoprotein <=> Crotonoyl-CoA + Reduced electron-transferring flavoprotein + CO2 (R02488, EC 1.3.8.6). Catalysed by glutaryl-CoA dehydrogenase: N234_15875.
9. Crotonoyl-CoA => (S)-3-Hydroxybutanoyl-CoA. (S)-3-Hydroxybutanoyl-CoA <=> Crotonoyl-CoA + H2O (R03026, EC 4.2.1.17). Catalysed by enoyl-CoA hydratase: N234_18640; 3-hydroxyacyl-CoA dehydrogenase / enoyl-CoA hydratase / 3-hydroxybutyryl-CoA epimerase: N234_35745.
10. (S)-3-Hydroxybutanoyl-CoA <=> Acetoacetyl-CoA. (S)-3-Hydroxybutanoyl-CoA + NAD+ <=> Acetoacetyl-CoA + NADH + H+ (R01975, EC 1.1.1.35). Catalysed by 3-hydroxyacyl-CoA dehydrogenase / enoyl-CoA hydratase / 3-hydroxybutyryl-CoA epimerase: N234_35745.
11. Acetoacetyl-CoA => Acetyl-CoA. 2 Acetyl-CoA <=> CoA + Acetoacetyl-CoA (R00238, EC 2.3.1.16, 2.3.1.9). Catalysed by acetyl-CoA C-acetyltransferase: N234_07620, N234_35750, N234_23455, N234_27995, N234_37220, N234_24635, N234_00640, N234_09290, N234_23490, N234_36935, N234_06460, N234_07185, N234_07210.

Further reactions:
* D-Lysine <=> 6-Amino-2-oxohexanoate (R13034). Catalysed by D-lysine oxidase: N234_10845.
* Delta1-Piperideine-2-carboxylate => L-Pipecolate. L-Pipecolate + NADP+ <=> Delta1-Piperideine-2-carboxylate + NADPH + H+ (R02203, EC 1.5.1.1, 1.5.1.21). Catalysed by delta1-piperideine-2-carboxylate reductase: N234_36480; 1-piperideine-2-carboxylate/1-pyrroline-2-carboxylate reductase [NAD(P)H]: N234_20505.
* L-2-Aminoadipate 6-semialdehyde <=> L-2-Aminoadipate (R13037). Catalysed by L-aminoadipate-semialdehyde dehydrogenase: N234_18915.
* [Dihydrolipoyllysine-residue succinyltransferase] S-glutaryldihydrolipoyllysine => Glutaryl-CoA. Glutaryl-CoA + Enzyme N6-(dihydrolipoyl)lysine <=> CoA + [Dihydrolipoyllysine-residue succinyltransferase] S-glutaryldihydrolipoyllysine (R02571, EC 2.3.1.61). Catalysed by 2-oxoglutarate dehydrogenase E2 component (dihydrolipoamide succinyltransferase): N234_13480.
* Enzyme N6-(dihydrolipoyl)lysine => Enzyme N6-(lipoyl)lysine. Enzyme N6-(dihydrolipoyl)lysine + NAD+ <=> Enzyme N6-(lipoyl)lysine + NADH + H+ (R07618, EC 1.8.1.4). Catalysed by dihydrolipoyl dehydrogenase: N234_30790, N234_13475, N234_26550, N234_06885.
* D-Lysine <=> 6-Amino-2-oxohexanoate. D-Lysine + 2-Oxo acid <=> 6-Amino-2-oxohexanoate + D-Amino acid (R02851, EC 2.6.1.21). Catalysed by D-alanine transaminase: N234_14370.
* Delta1-Piperideine-2-carboxylate => L-Pipecolate. L-Pipecolate + NAD+ <=> Delta1-Piperideine-2-carboxylate + NADH + H+ (R02201, EC 1.5.1.1). Catalysed by 1-piperideine-2-carboxylate/1-pyrroline-2-carboxylate reductase [NAD(P)H]: N234_20505.
* L-Hydroxylysine => 5-Phosphooxy-L-lysine. GTP + L-Hydroxylysine <=> GDP + 5-Phosphooxy-L-lysine (R03378, EC 2.7.1.81). Catalysed by hydroxylysine kinase: N234_36855.
* 4-Trimethylammoniobutanal => 4-Trimethylammoniobutanoate. 4-Trimethylammoniobutanal + NAD+ + H2O <=> 4-Trimethylammoniobutanoate + NADH + H+ (R03283, EC 1.2.1.3). Catalysed by aldehyde dehydrogenase (NAD+): N234_03770, N234_36370, N234_12630, N234_23300, N234_29465, N234_11175.
